Tricarboxylic acid cycle in Microbacterium azadirachtae

Class: Carbohydrate metabolism. Proteins placed by automatic annotation (unreviewed entries).

Sub-pathway: succinyl-CoA from 2-oxoglutarate (dehydrogenase route)
Step 1 of 1: dihydrolipoyllysine-residue succinyltransferase (EC 2.3.1.61); oxoglutarate dehydrogenase (succinyl-transferring) (EC 1.2.4.2). Genes: kgd (RL72_00583, A0A0F0L6T1), kgd (RS86_03932, A0A0F0LHG3)
  N(6)-[(R)-dihydrolipoyl]-L-lysyl-[protein] + succinyl-CoA = N(6)-[(R)-S(8)-succinyldihydrolipoyl]-L-lysyl-[protein] + CoA [RHEA:15213]
  N(6)-[(R)-lipoyl]-L-lysyl-[protein] + 2-oxoglutarate + H(+) = N(6)-[(R)-S(8)-succinyldihydrolipoyl]-L-lysyl-[protein] + CO2 [RHEA:12188]

Sub-pathway: succinate from succinyl-CoA (ligase route)
Step 1 of 1: succinate--CoA ligase (ADP-forming) (EC 6.2.1.5); succinate--CoA ligase (GDP-forming) (EC 6.2.1.4). Genes: sucC (RL72_02096, A0A0F0KR19), sucD (RL72_02097, A0A0F0KS63), sucC (RS86_01896, A0A0F0LJ62), sucD_1 (RS86_01895, A0A0F0LNZ0)
  succinate + ATP + CoA = succinyl-CoA + ADP + phosphate [RHEA:17661]
  GTP + succinate + CoA = succinyl-CoA + GDP + phosphate [RHEA:22120]

Sub-pathway: fumarate from succinate (eukaryal route)
Step 1 of 1: succinate dehydrogenase (EC 1.3.5.1). Genes: sdhA_2 (RL72_02647, A0A0F0KIL4), sdhA_2 (RS86_00722, A0A0F0LR03)
  a quinone + succinate = fumarate + a quinol [RHEA:40523]

Sub-pathway: (S)-malate from fumarate
Step 1 of 1: fumarate hydratase (EC 4.2.1.2). Genes: fumC (RL72_02727, A0A0F0KNI3), fumC (RS86_02099, A0A0F0LKW1)
  (S)-malate = fumarate + H2O [RHEA:12460]

Sub-pathway: oxaloacetate from (S)-malate (quinone route)
Step 1 of 1: malate dehydrogenase (quinone) (EC 1.1.5.4). Genes: mqo (RL72_00799, A0A0F0L5T6), mqo (RS86_03370, A0A0F0LDQ2)
  (S)-malate + a quinone = a quinol + oxaloacetate [RHEA:46012]

Sub-pathway: isocitrate from oxaloacetate
Step 1 of 2: citrate synthase (unknown stereospecificity) (EC 2.3.3.16); citrate (Si)-synthase (EC 2.3.3.1). Genes: gltA (RL72_03796, A0A0F0K953), citA (RL72_03260, A0A0F0KD17), gltA2 (RL72_02786, A0A0F0KK93), citA (RS86_02921, A0A0F0LJB8), gltA2 (RS86_02159, A0A0F0LJX6), gltA_1 (RS86_00281, A0A0F0LW08)
  oxaloacetate + acetyl-CoA + H2O = citrate + CoA + H(+) [RHEA:16845]
Step 2 of 2: aconitate hydratase (EC 4.2.1.3). Genes: acnA (RL72_03259, A0A0F0KHP4), acnA (RS86_02917, A0A0F0LEJ5)
  citrate = D-threo-isocitrate [RHEA:10336]

Not placed at a step:
Other members. Genes: citZ (RL72_03261, A0A0F0KD63), gltA_2 (RS86_02922, A0A0F0LEK1)
